A KEGG organism pathway
Organism: Arthrobacter agilis (Prokaryotes > Bacteria > Actinomycetota > Arthrobacter)
Projected from a reference pathway through KEGG orthologs, so not all of it need apply to this organism.
Only part of this genome's gene assignments is listed here.

## Reactions
Propanoyl-CoA <=> Propenoyl-CoA. Propanoyl-CoA + Oxygen <=> Propenoyl-CoA + Hydrogen peroxide (R12356, EC 1.3.3.6). Catalysed by acyl-CoA oxidase: NCTC2676_1_01344.
beta-Alanine <=> 3-Oxopropanoate. beta-Alanine + 2-Oxoglutarate <=> 3-Oxopropanoate + L-Glutamate (R00908, EC 2.6.1.19). Catalysed by 4-aminobutyrate aminotransferase / (S)-3-amino-2-methylpropionate transaminase / 5-aminovalerate transaminase: gabT (NCTC2676_1_02457).
beta-Alanine => Pantothenate. ATP + (R)-Pantoate + beta-Alanine <=> AMP + Diphosphate + Pantothenate (R02473, EC 6.3.2.1). Catalysed by pantoate--beta-alanine ligase: panC (NCTC2676_1_00107).
L-Aspartate => beta-Alanine. L-Aspartate <=> beta-Alanine + CO2 (R00489, EC 4.1.1.11). Catalysed by aspartate 1-decarboxylase: panD (NCTC2676_1_02695).
3-Ureidopropionate <=> beta-Alanine. 3-Ureidopropionate + H2O <=> beta-Alanine + CO2 + Ammonia (R00905, EC 3.5.1.6). Catalysed by beta-ureidopropionase / N-carbamoyl-L-amino-acid hydrolase: amaB (NCTC2676_1_00877).
3-Aminopropanal => beta-Alanine. 3-Aminopropanal + NAD+ + H2O <=> beta-Alanine + NADH + H+ (R00904, EC 1.2.1.3). Catalysed by aldehyde dehydrogenase (NAD+): calB (NCTC2676_1_00077).
4-Aminobutyraldehyde => 4-Aminobutanoate. 4-Aminobutyraldehyde + NAD+ + H2O <=> 4-Aminobutanoate + NADH + H+ (R02549, EC 1.2.1.3). Catalysed by aldehyde dehydrogenase (NAD+): calB.

This pathway is beta-Alanine metabolism - Arthrobacter agilis.
KEGG pathway aagi00410
Class: Metabolism > Metabolism of other amino acids
